Organism: Cytobacillus firmus. Proteins placed by automatic annotation (unreviewed entries).

Sub-pathway: L-alanine and anthranilate from L-kynurenine
Step 1 of 1: kynureninase (EC 3.7.1.3). Genes: kynU (DFO70_10693, A0A366JUS3)
  3-hydroxy-L-kynurenine + H2O = 3-hydroxyanthranilate + L-alanine + H(+) [RHEA:25143]
  L-kynurenine + H2O = anthranilate + L-alanine + H(+) [RHEA:16813]

Pathway: L-kynurenine degradation (amino-acid degradation) in Cytobacillus firmus.
